Short day regulated expression of florigens

Organism: Arachis duranensis
Source: Plant Reactome R-ADU-8934108; GO: inflorescence development (GO:0010229)

Inferred computationally, by protein orthology, from the curated rice pathway; names of forms and residue numbers follow that pathway's proteins.

Part of: Inflorescence development

Steps, following the curated links (steps without a link are placed after those that make their inputs):

Step 1. Expression of Hd1 under short day photoperiod
Outputs: Homologues of COL4
Compartment: nucleoplasm
Where:
  Homologues of COL4 = any of Aradu.5RF5F, Aradu.V9D7S, Aradu.S156I, Aradu.43J56
Followed by: step 2

Step 2. Expression of Ghd8 under short day photoperiod
Outputs: Aradu.YQG3K
Compartment: nucleoplasm
Positive regulators: Homologues of COL4

Step 3. Expression of MADS51 under short day photoperiod
Outputs: Homologues of MADS51
Compartment: nucleoplasm
Where:
  Homologues of MADS51 = any of Aradu.QT7J0, Aradu.IA8RP, Aradu.15PR5, Aradu.583N0, Aradu.PA0XC

Step 4. Expression of COL13
Outputs: Aradu.HU5GE
Compartment: nucleoplasm
Positive regulators: Aradu.T66QJ

Step 5. Expression of COL4
Outputs: Homologues of COL4
Compartment: nucleoplasm

Step 6. Expression of Ehd1 under short day photoperiod
Outputs: Homologues of Ehd1
Compartment: nucleoplasm
Positive regulators: Aradu.YQG3K | Homologues of MADS51 | Aradu.6MJ5G
Inhibitors (-): Aradu.HU5GE | Homologues of COL4
Where:
  Homologues of Ehd1 = any of Aradu.XV2LW, Aradu.JE2H0

Step 7. Phosphorylation of Ehd1
Inputs: Homologues of Ehd1 + ATP
Outputs: Homologues of Phosphorylated Ehd1 at Asp-63 + ADP
Compartment: nucleoplasm
Where:
  Homologues of Phosphorylated Ehd1 at Asp-63 = any of phospho-Aradu.XV2LW, phospho-Aradu.JE2H0
  phospho-Aradu.XV2LW: with phosphorylated residue
  phospho-Aradu.JE2H0: with phosphorylated residue

Step 8. Homodimerization of phosphorylated Ehd1
Inputs: 2 Homologues of Phosphorylated Ehd1 at Asp-63
Outputs: Ehd1 homodimer
Compartment: nucleoplasm
Where:
  Ehd1 homodimer = complex of 2 Homologues of Phosphorylated Ehd1 at Asp-63

Step 9. Expression of RFT1 under short day photoperiod
Outputs: Homologues of Hd3a
Compartment: nucleoplasm
Positive regulators: Ehd1 homodimer
Where:
  Homologues of Hd3a = any of Aradu.EHZ9Y, Aradu.A9H9T, Aradu.YY72S, Aradu.80YRY, Aradu.A4ISL, Aradu.1I7E9

Step 10. Expression of Hd3a under short day photoperiod
Outputs: Homologues of Hd3a
Compartment: nucleoplasm
Positive regulators: Hd1:HAL3
Inhibitors (-): Ehd1:RR1 heterodimer
Where:
  Hd1:HAL3 = complex of Aradu.K0HFM, Homologues of COL4
  Ehd1:RR1 heterodimer = complex of Homologues of Phosphorylated Ehd1 at Asp-63, Ghost homologue of Phosphorylated RR1 at Asp-63

Step 11. Expression of MADS50 (ABA-independent)
Outputs: Homologues of MADS50
Compartment: nucleoplasm
Where:
  Homologues of MADS50 = any of Aradu.44JDK, Aradu.C0RFP, Aradu.9FL9L, Aradu.S4CJ2, Aradu.32WCY

Members (27): Aradu.15PR5, Aradu.1I7E9, Aradu.32WCY, Aradu.43J56, Aradu.44JDK, Aradu.583N0, Aradu.5RF5F, Aradu.6MJ5G, Aradu.80YRY, Aradu.9FL9L, Aradu.A4ISL, Aradu.A9H9T, Aradu.C0RFP, Aradu.EHZ9Y, Aradu.HU5GE, Aradu.IA8RP, Aradu.JE2H0, Aradu.K0HFM, Aradu.PA0XC, Aradu.QT7J0, Aradu.S156I, Aradu.S4CJ2, Aradu.T66QJ, Aradu.V9D7S, Aradu.XV2LW, Aradu.YQG3K, Aradu.YY72S